AGORA2 Blautia producta ERR2221380: Cell wall biosynthesis
Organism: Blautia producta ERR2221380
49 reactions and 36 genes.

1. CDP-glycerol polyglycerophosphate glycerophosphotransferase (CDPGLYCGPT)
   N-Acetyl-beta-D-mannosaminyl-1,4-N-acetyl-D- glucosaminyldiphosphoundecaprenol + 45 CDPglycerol ⇌ 45 CMP + 45 H+ + Prenol-45n teichoic acid  (cytosol)
   Genes: (ERR2221380.contigs.RAST.CDS.3095 or ERR2221380.contigs.RAST.CDS.2613) and ERR2221380.contigs.RAST.CDS.3096
   MetaNetX MNXR28650

2. D-alanine-polyphosphoribitol ligase (ALAPGPL)
   45 D-alanine + 45 ATP + Prenol-45n teichoic acid → 45 AMP + 45 H2O + 45 Diphosphate + Prenol-45n teichoic acid-alanine substituted  (cytosol)
   Genes: ERR2221380.contigs.RAST.CDS.4878 and ERR2221380.contigs.RAST.CDS.4881 and ERR2221380.contigs.RAST.CDS.4880 and ERR2221380.contigs.RAST.CDS.4879
   MetaNetX MNXR28649

3. Teichoic acid D-alanine substituted export (TECAAE)
   Peptidoglycan polymer (n-1 subunits) + Prenol-45n teichoic acid-alanine substituted ⇌ glycerol teichoic acid (n=45), linked, D-ala substituted + Undecaprenyl phosphate  (cytosol)
   Genes: (ERR2221380.contigs.RAST.CDS.2828 or ERR2221380.contigs.RAST.CDS.3085) and (ERR2221380.contigs.RAST.CDS.436 or ERR2221380.contigs.RAST.CDS.3086)
   MetaNetX MNXR28654

4. UDP-N-acetylglucosamine:undecaprenylphosphate N-acetylglucosamine -1-phosphate transferase (ACGAMT), EC 2.7.8.33
   UDP-N-acetyl-alpha-D-glucosamine(2-) + Undecaprenyl phosphate → UMP + Undecaprenyl diphospho N-acetyl-glucosamine  (cytosol)
   MetaNetX MNXR81467

5. Minor teichoic acid synthesis (n=30) (TECA4S)
   H2O + 30 UDP-N-acetyl-D-galactosamine(2-) + 30 UDPglucose ⇌ minor teichoic acid (acetylgalactosamine glucose phosphate, n=30) + 30 UDP + 30 UMP  (cytosol)
   MetaNetX MNXR84311

6. teichuronic acid n=45 unlinked GalNAc-GlcA repeated (TEICH45)
   45 UDP-N-acetyl-D-galactosamine(2-) + 45 UDP-D-glucuronate ⇌ 45 H+ + teichuronic acid (GlcA + GalNac, 45 repeating unit) + 45 UDP + 45 UMP  (cytosol)
   Genes: unknown genes and (ERR2221380.contigs.RAST.CDS.3098 or ERR2221380.contigs.RAST.CDS.3781 or ERR2221380.contigs.RAST.CDS.3779) and unknown genes
   MetaNetX MNXR67395

7. phospho-N-acetylmuramoyl-pentapeptide-transferase (gamma-glutamate) (PAPPT2), EC 2.7.8.13
   UDP-N-acetylmuramoyl-L-alanyl-gamma-D-glutamyl-L-lysyl-D-alanyl-D-alanine + Undecaprenyl phosphate → Undecaprenyl-diphospho-N-acetylmuramoyl-L-alanyl-gamma-D-glutamyl-L-lysyl-D-alanyl-D-alanine + UMP  (cytosol)
   Genes: ERR2221380.contigs.RAST.CDS.3164 or ERR2221380.contigs.RAST.CDS.2580
   MetaNetX MNXR55822

8. UDP-N-acetylglucosamine-N-acetylmuramyl-(pentapeptide)pyrophosphoryl-undecaprenol N-acetylglucosamine transferase (UAGPT2), EC 2.4.1.227
   Undecaprenyl-diphospho-N-acetylmuramoyl-L-alanyl-gamma-D-glutamyl-L-lysyl-D-alanyl-D-alanine + UDP-N-acetyl-alpha-D-glucosamine(2-) → H+ + Undecaprenyl-diphospho-N-acetylmuramoyl-(N-acetylglucosamine)-L-alanyl-gamma-D-glutamyl-L-lysyl-D-alanyl-D-alanine + UDP  (cytosol)
   Genes: ERR2221380.contigs.RAST.CDS.448
   MetaNetX MNXR55984

9. glutamine synthetase (uaaGgla) (GLNSP2), EC 6.3.1.2
   ATP + Ammonium + Undecaprenyl-diphospho-N-acetylmuramoyl-(N-acetylglucosamine)-L-alanyl-gamma-D-glutamyl-L-lysyl-D-alanyl-D-alanine → ADP + H+ + phosphate + Undecaprenyl-diphospho-N-acetylmuramoyl-(N-acetylglucosamine)-L-alanyl-D-isoglutaminyl-L-lysyl-D-alanyl-D-alanine  (cytosol)
   Genes: ERR2221380.contigs.RAST.CDS.3209 or ERR2221380.contigs.RAST.CDS.444
   MetaNetX MNXR83020

10. phospho-N-acetylmuramoyl-pentapeptide-transferase (meso-2,6-diaminopimelate) (PAPPT3), EC 2.7.8.13
   Undecaprenyl phosphate + UDP-N-acetylmuramoyl-L-alanyl-D-glutamyl-meso-2,6-diaminopimeloyl-D-alanyl-D-alanine → Undecaprenyl-diphospho-N-acetylmuramoyl-L-alanyl-D-glutamyl-meso-2,6-diaminopimeloyl-D-alanyl-D-alanine + UMP  (cytosol)
   Genes: ERR2221380.contigs.RAST.CDS.2580 or ERR2221380.contigs.RAST.CDS.3164
   MetaNetX MNXR4101

11. UDP-N-acetylglucosamine-N-acetylmuramyl-(pentapeptide)pyrophosphoryl-undecaprenol N-acetylglucosamine transferase (UAGPT3), EC 2.4.1.227
   UDP-N-acetyl-alpha-D-glucosamine(2-) + Undecaprenyl-diphospho-N-acetylmuramoyl-L-alanyl-D-glutamyl-meso-2,6-diaminopimeloyl-D-alanyl-D-alanine → H+ + Undecaprenyl-diphospho-N-acetylmuramoyl-(N-acetylglucosamine)-L-ala-D-glu-meso-2,6-diaminopimeloyl-D-ala-D-ala + UDP  (cytosol)
   Genes: ERR2221380.contigs.RAST.CDS.448
   MetaNetX MNXR55985

12. glutamine synthetase (uaagmda) (GLNSP3), EC 6.3.1.2
   ATP + Ammonium + Undecaprenyl-diphospho-N-acetylmuramoyl-(N-acetylglucosamine)-L-ala-D-glu-meso-2,6-diaminopimeloyl-D-ala-D-ala → ADP + H+ + phosphate + Undecaprenyl-diphospho-N-acetylmuramoyl-(N-acetylglucosamine)-L-alanyl-D-glutaminyl-meso-2,6-diaminopimeloyl-D-alanyl-D-alanine  (cytosol)
   Genes: ERR2221380.contigs.RAST.CDS.3209 or ERR2221380.contigs.RAST.CDS.444
   MetaNetX MNXR83021

13. Peptidoglycan subunit synthesis (PEPGLY)
   Peptidoglycan polymer (n-1 subunits) + H+ + Undecaprenyl-diphospho-N-acetylmuramoyl-(N-acetylglucosamine)-L-ala-D-glu-meso-2,6-diaminopimeloyl-D-ala-D-ala → Peptidoglycan polymer (n subunits) + CO2 + Undecaprenyl diphosphate  (cytosol)
   Genes: ERR2221380.contigs.RAST.CDS.3619
   MetaNetX MNXR67415

14. undecaprenyl-diphosphatase (UDCPDP), EC 3.6.1.27
   H2O + Undecaprenyl diphosphate → H+ + phosphate + Undecaprenyl phosphate  (cytosol)
   Genes: ERR2221380.contigs.RAST.CDS.5423 or ERR2221380.contigs.RAST.CDS.1188 or ERR2221380.contigs.RAST.CDS.2555
   MetaNetX MNXR55989

15. Teichoic acid glucose substituted export (TECAGE)
   Peptidoglycan polymer (n-1 subunits) + Prenol-45n teichoic acid-glucose substituted ⇌ glycerol teichoic acid (n=45), linked, glucose substituted + Undecaprenyl phosphate  (cytosol)
   Genes: (ERR2221380.contigs.RAST.CDS.3086 or ERR2221380.contigs.RAST.CDS.436) and (ERR2221380.contigs.RAST.CDS.2828 or ERR2221380.contigs.RAST.CDS.3085)
   MetaNetX MNXR28653

16. Teichoic acid unsubstituted export (TECAUE)
   Peptidoglycan polymer (n-1 subunits) + Prenol-45n teichoic acid ⇌ glycerol teichoic acid (n=45), linked, unsubstituted + Undecaprenyl phosphate  (cytosol)
   Genes: (ERR2221380.contigs.RAST.CDS.3086 or ERR2221380.contigs.RAST.CDS.436) and (ERR2221380.contigs.RAST.CDS.3085 or ERR2221380.contigs.RAST.CDS.2828)
   MetaNetX MNXR28652

17. Polyglycerol-phosphate alpha-glucosyltransferase (PGPGT)
   Prenol-45n teichoic acid + 45 UDPglucose ⇌ 45 H+ + Prenol-45n teichoic acid-glucose substituted + 45 UDP  (cytosol)
   MetaNetX MNXR80491

18. Ethanolamine ammonia-lyase (ETHAAL), EC 4.3.1.7
   Ethanolamine → Acetaldehyde + Ammonium  (cytosol)
   Genes: ERR2221380.contigs.RAST.CDS.3865 or ERR2221380.contigs.RAST.CDS.3864
   Rhea 15316; KEGG R00749; MetaNetX MNXR97968

19. glucosamine-1-phosphate N-acetyltransferase (G1PACT), EC 2.3.1.157
   Acetyl-CoA + D-Glucosamine 1-phosphate → N-Acetyl-D-glucosamine 1-phosphate + CoA + H+  (cytosol)
   Genes: unknown gene and ERR2221380.contigs.RAST.CDS.2066
   MetaNetX MNXR2417

20. glutamine synthetase (uaaAgld) (GLNSP1), EC 6.3.1.2
   ATP + Ammonium + Undecaprenyl-diphospho-N-acetylmuramoyl-(N-acetylglucosamine)-L-alanyl-D-glutamyl-L-lysyl-D-alanyl-D-alanine → ADP + H+ + phosphate + Undecaprenyl-diphospho-N-acetylmuramoyl-(N-acetylglucosamine)-L-alanyl-D-glutaminyl-L-lysyl-D-alanyl-D-alanine  (cytosol)
   Genes: ERR2221380.contigs.RAST.CDS.444 or ERR2221380.contigs.RAST.CDS.3209
   MetaNetX MNXR83019

21. Hexadecanoyl(palmitoyl)-glycerol-3-phosphate O-acyltransferase (HDG3PACT)
   Glycerol 3-phosphate + fa6coa,Iso-C16:0 CoA Isohexadecanoyl-CoA ⇌ 1-hexadecanoyl-sn-glycerol 3-phosphate + CoA  (cytosol)
   Genes: ERR2221380.contigs.RAST.CDS.1153 and ERR2221380.contigs.RAST.CDS.531
   MetaNetX MNXR80496

22. phosphoglucosamine mutase (PGAMT), EC 5.4.2.10
   D-Glucosamine 1-phosphate ⇌ D-Glucosamine 6-phosphate  (cytosol)
   Genes: ERR2221380.contigs.RAST.CDS.1809 or ERR2221380.contigs.RAST.CDS.1647
   MetaNetX MNXR4183

23. Stearoyl-glycerol-3-phosphate O-acyltransferase (SGAT)
   Glycerol 3-phosphate + Stearoyl-CoA (n-C18:0CoA) → 1-octadecanoyl-sn-glycerol 3-phosphate + CoA  (cytosol)
   Genes: ERR2221380.contigs.RAST.CDS.531 and ERR2221380.contigs.RAST.CDS.1153
   MetaNetX MNXR92341

24. Tetradecanoyl-CoA(myristoyl)-glycerol-3-phosphate O-acyltransferase (TDG3PACT)
   Glycerol 3-phosphate + Tetradecanoyl-CoA (n-C14:0CoA) ⇌ 1-tetradecanoyl-sn-glycerol 3-phosphate + CoA  (cytosol)
   Genes: ERR2221380.contigs.RAST.CDS.531 and ERR2221380.contigs.RAST.CDS.1153
   MetaNetX MNXR28660

25. DTDP-4-Dehydrorhamnose 3, 5-Epimerase (TDPDRE), EC 5.1.3.13
   dTDP-4-dehydro-6-deoxy-alpha-D-glucose(2-) → dTDP-4-dehydro-6-deoxy-L-mannose(2-)  (cytosol)
   Genes: ERR2221380.contigs.RAST.CDS.3084
   MetaNetX MNXR74752

26. myristoyl-lipoteichoic acid synthesis (n=24), linked, unsubstituted (TECA1S140), EC 2.7.8.12
   24 CDPglycerol + Diglucosyl-1,2 dimyristoylglycerol ⇌ 24 CMP + 24 H+ + Myristoyllipoteichoic acid (n=24), linked, unsubstituted  (cytosol)
   Genes: ERR2221380.contigs.RAST.CDS.3095 or ERR2221380.contigs.RAST.CDS.2613
   MetaNetX MNXR28747

27. Myristoyl-lipoteichoic acid synthesis n=24 unlinked D-alanine substituted (TECA3S140)
   24 D-alanine + 24 ATP + Myristoyllipoteichoic acid (n=24), linked, unsubstituted → 24 AMP + 24 H2O + Myristoyllipoteichoic acid (n=24), linked, D-alanine substituted + 24 Diphosphate  (cytosol)
   Genes: ERR2221380.contigs.RAST.CDS.4881
   MetaNetX MNXR94336

28. palmitoyl-lipoteichoic acid synthesis (n=24), linked, unsubstituted (TECA1S160), EC 2.7.8.12
   24 CDPglycerol + Diglucosyl-1,2 dipalmitoylglycerol ⇌ 24 CMP + 24 H+ + Palmitoyllipoteichoic acid (n=24), linked, unsubstituted  (cytosol)
   Genes: ERR2221380.contigs.RAST.CDS.3095 or ERR2221380.contigs.RAST.CDS.2613
   MetaNetX MNXR28746

29. Palmitoyl-lipoteichoic acid synthesis n=24 unlinked D-alanine substituted (TECA3S160)
   24 D-alanine + 24 ATP + Palmitoyllipoteichoic acid (n=24), linked, unsubstituted → 24 AMP + 24 H2O + Palmitoyllipoteichoic acid (n=24), linked, D-alanine substituted + 24 Diphosphate  (cytosol)
   Genes: ERR2221380.contigs.RAST.CDS.4881
   MetaNetX MNXR28773

30. stearoyl-lipoteichoic acid synthesis (n=24), linked, unsubstituted (TECA1S180), EC 2.7.8.12
   24 CDPglycerol + Diglucosyl-1,2 distearoylglycerol ⇌ 24 CMP + 24 H+ + Stearoyllipoteichoic acid (n=24), linked, unsubstituted  (cytosol)
   Genes: ERR2221380.contigs.RAST.CDS.2613 or ERR2221380.contigs.RAST.CDS.3095
   MetaNetX MNXR28748

31. Stearoyl-lipoteichoic acid synthesis n=24 unlinked D-alanine substituted (TECA3S180)
   24 D-alanine + 24 ATP + Stearoyllipoteichoic acid (n=24), linked, unsubstituted → 24 AMP + 24 H2O + 24 Diphosphate + Stearoyllipoteichoic acid (n=24), linked, D-alanine substituted  (cytosol)
   Genes: ERR2221380.contigs.RAST.CDS.4881
   MetaNetX MNXR28775

32. anteisopentadecanoyl-lipoteichoic acid synthesis (n=24), linked, unsubstituted (TECA1SAI15), EC 2.7.8.12
   24 CDPglycerol + Diglucosyl-1,2 dianteisopentadecanoylglycerol ⇌ Anteisopentadecanoyllipoteichoic acid (n=24), linked, unsubstituted + 24 CMP + 24 H+  (cytosol)
   Genes: ERR2221380.contigs.RAST.CDS.3095 or ERR2221380.contigs.RAST.CDS.2613
   MetaNetX MNXR28753

33. Anteisopentadecanoyl-lipoteichoic acid synthesis n=24 unlinked D-alanine substituted (TECA3SAI15)
   Anteisopentadecanoyllipoteichoic acid (n=24), linked, unsubstituted + 24 D-alanine + 24 ATP → Anteisopentadecanoyllipoteichoic acid (n=24), linked, D-alanine substituted + 24 AMP + 24 H2O + 24 Diphosphate  (cytosol)
   Genes: ERR2221380.contigs.RAST.CDS.4881
   MetaNetX MNXR80543

34. anteisoheptadecanoyl-lipoteichoic acid synthesis (n=24), linked, unsubstituted (TECA1SAI17), EC 2.7.8.12
   24 CDPglycerol + Diglucosyl-1,2 dianteisoheptadecanoylglycerol ⇌ Anteisoheptadecanoyllipoteichoic acid (n=24), linked, unsubstituted + 24 CMP + 24 H+  (cytosol)
   Genes: ERR2221380.contigs.RAST.CDS.3095 or ERR2221380.contigs.RAST.CDS.2613
   MetaNetX MNXR28750

35. Anteisoheptadecanoyl-lipoteichoic acid synthesis n=24 unlinked D-alanine substituted (TECA3SAI17)
   Anteisoheptadecanoyllipoteichoic acid (n=24), linked, unsubstituted + 24 D-alanine + 24 ATP → Anteisoheptadecanoyllipoteichoic acid (n=24), linked, D-alanine substituted + 24 AMP + 24 H2O + 24 Diphosphate  (cytosol)
   Genes: ERR2221380.contigs.RAST.CDS.4881
   MetaNetX MNXR28777

36. isotetradecanoyl-lipoteichoic acid synthesis (n=24), linked, unsubstituted (TECA1SI14), EC 2.7.8.12
   24 CDPglycerol + Diglucosyl-1,2 diisotetradecanoylglycerol ⇌ 24 CMP + 24 H+ + Isotetradecanoyllipoteichoic acid (n=24), linked, unsubstituted  (cytosol)
   Genes: ERR2221380.contigs.RAST.CDS.3095 or ERR2221380.contigs.RAST.CDS.2613
   MetaNetX MNXR28751

37. Isotetradecanoyl-lipoteichoic acid synthesis n=24 unlinked D-alanine substituted (TECA3SI14)
   24 D-alanine + 24 ATP + Isotetradecanoyllipoteichoic acid (n=24), linked, unsubstituted → 24 AMP + 24 H2O + Isotetradecanoyllipoteichoic acid (n=24), linked, D-alanine substituted + 24 Diphosphate  (cytosol)
   Genes: ERR2221380.contigs.RAST.CDS.4881
   MetaNetX MNXR28778

38. isopentadecanoyl-lipoteichoic acid synthesis (n=24), linked, unsubstituted (TECA1SI15), EC 2.7.8.12
   24 CDPglycerol + Diglucosyl-1,2 diisopentadecanoylglycerol ⇌ 24 CMP + 24 H+ + Isopentadecanoyllipoteichoic acid (n=24), linked, unsubstituted  (cytosol)
   Genes: ERR2221380.contigs.RAST.CDS.3095 or ERR2221380.contigs.RAST.CDS.2613
   MetaNetX MNXR28752

39. Isopentadecanoyl-lipoteichoic acid synthesis n=24 unlinked D-alanine substituted (TECA3SI15)
   24 D-alanine + 24 ATP + Isopentadecanoyllipoteichoic acid (n=24), linked, unsubstituted → 24 AMP + 24 H2O + Isopentadecanoyllipoteichoic acid (n=24), linked, D-alanine substituted + 24 Diphosphate  (cytosol)
   Genes: ERR2221380.contigs.RAST.CDS.4881
   MetaNetX MNXR28779

40. isohexadecanoyl-lipoteichoic acid synthesis (n=24), linked, unsubstituted (TECA1SI16), EC 2.7.8.12
   24 CDPglycerol + Diglucosyl-1,2 diisohexadecanoylglycerol ⇌ 24 CMP + 24 H+ + Isohexadecanoyllipoteichoic acid (n=24), linked, unsubstituted  (cytosol)
   Genes: ERR2221380.contigs.RAST.CDS.3095 or ERR2221380.contigs.RAST.CDS.2613
   MetaNetX MNXR28754

41. Isohexadecanoyl-lipoteichoic acid synthesis n=24 unlinked D-alanine substituted (TECA3SI16)
   24 D-alanine + 24 ATP + Isohexadecanoyllipoteichoic acid (n=24), linked, unsubstituted → 24 AMP + 24 H2O + Isohexadecanoyllipoteichoic acid (n=24), linked, D-alanine substituted + 24 Diphosphate  (cytosol)
   Genes: ERR2221380.contigs.RAST.CDS.4881
   MetaNetX MNXR28781

42. isoheptadecanoyl-lipoteichoic acid synthesis (n=24), linked, unsubstituted (TECA1SI17), EC 2.7.8.12
   24 CDPglycerol + Diglucosyl-1,2 diisoheptadecanoylglycerol ⇌ 24 CMP + 24 H+ + Isoheptadecanoyllipoteichoic acid (n=24), linked, unsubstituted  (cytosol)
   Genes: ERR2221380.contigs.RAST.CDS.2613 or ERR2221380.contigs.RAST.CDS.3095
   MetaNetX MNXR28749

43. Isoheptadecanoyl-lipoteichoic acid synthesis n=24 unlinked D-alanine substituted (TECA3SI17)
   24 D-alanine + 24 ATP + Isoheptadecanoyllipoteichoic acid (n=24), linked, unsubstituted → 24 AMP + 24 H2O + Isoheptadecanoyllipoteichoic acid (n=24), linked, D-alanine substituted + 24 Diphosphate  (cytosol)
   Genes: ERR2221380.contigs.RAST.CDS.4881
   MetaNetX MNXR28776

44. UDP-N-acetylenolpyruvoylglucosamine reductase (UAPGR), EC 1.1.1.158
   H+ + NADPH + UDP-N-acetyl-3-O-(1-carboxyvinyl)-D-glucosamine → NADP+ + UDP-N-acetylmuramate  (cytosol)
   Genes: ERR2221380.contigs.RAST.CDS.2186
   MetaNetX MNXR55988

45. UDP-N-acetylmuramoyl-L-alanine synthetase (UAMAS), EC 6.3.2.8
   L-alanine + ATP + UDP-N-acetylmuramate → ADP + H+ + phosphate + UDP-N-acetylmuramoyl-L-alanine  (cytosol)
   Genes: ERR2221380.contigs.RAST.CDS.3665
   MetaNetX MNXR55986

46. UDP-N-acetylmuramoyl-L-alanyl-D-glutamate synthetase (UAMAGS), EC 6.3.2.9
   ATP + D-Glutamate + UDP-N-acetylmuramoyl-L-alanine → ADP + H+ + phosphate + UDP-N-acetylmuramoyl-L-alanyl-D-glutamate  (cytosol)
   Genes: ERR2221380.contigs.RAST.CDS.2579
   MetaNetX MNXR5205

47. UDP-N-acetylmuramoyl-L-alanyl-D-glutamyl-meso-2,6-diaminopimelate synthetase (UAAGDS), EC 6.3.2.13
   meso-2,6-Diaminoheptanedioate + ATP + UDP-N-acetylmuramoyl-L-alanyl-D-glutamate → ADP + H+ + phosphate + UDP-N-acetylmuramoyl-L-alanyl-D-gamma-glutamyl-meso-2,6-diaminopimelate  (cytosol)
   Genes: ERR2221380.contigs.RAST.CDS.2599
   MetaNetX MNXR5186

48. UDP-N-acetylmuramoyl-L-alanyl-D-glutamyl-meso-2,6-diaminopimeloyl-D-alanyl-D-alanine synthetase (UGMDDS), EC 6.3.2.15
   D-Alanyl-D-alanine + ATP + UDP-N-acetylmuramoyl-L-alanyl-D-gamma-glutamyl-meso-2,6-diaminopimelate → ADP + H+ + phosphate + UDP-N-acetylmuramoyl-L-alanyl-D-glutamyl-meso-2,6-diaminopimeloyl-D-alanyl-D-alanine  (cytosol)
   MetaNetX MNXR5251

49. Undecaprenyl diphosphate synthase (UDCPDPS), EC 2.5.1.31
   Farnesyl diphosphate + 8 Isopentenyl diphosphate → 8 Diphosphate + Undecaprenyl diphosphate  (cytosol)
   Genes: ERR2221380.contigs.RAST.CDS.2110
   MetaNetX MNXR55990